Organism: Vaccinium macrocarpon
Source: MapMan bin assignment (PLAZA 5.0)

Genes assigned to this bin (3):
- vmacro01128
- vmacro08958
- vmacro20146

MapMan bin: Cell cycle organisation > cell cycle control > cyclin-dependent regulation > cyclin-dependent protein kinase inhibitor activities > inhibitor (SIM)
Identifier: 13.1.1.3.2
Parent bin: Cell cycle organisation > cell cycle control > cyclin-dependent regulation > cyclin-dependent protein kinase inhibitor activities
